Adenosylcobalamin biosynthesis in Geosporobacter ferrireducens

Class: Cofactor biosynthesis. Proteins placed by automatic annotation (unreviewed entries).

Sub-pathway: cob(II)yrinate a,c-diamide from sirohydrochlorin (anaerobic route)
Step 6 of 10: cobalt-precorrin-5B (C(1))-methyltransferase (EC 2.1.1.195). Genes: cbiD (Gferi_24235, A0A1D8GNC2)
  Co-precorrin-5B + S-adenosyl-L-methionine = Co-precorrin-6A + S-adenosyl-L-homocysteine [RHEA:26285]
Step 10 of 10: cobyrinate a,c-diamide synthase (glutamine-hydrolyzing) (EC 6.3.5.11). Genes: cbiA (Gferi_24200, A0A1D8GNC0)
  cob(II)yrinate + 2 L-glutamine + 2 ATP + 2 H2O = cob(II)yrinate a,c diamide + 2 L-glutamate + 2 ADP + 2 phosphate + 2 H(+) [RHEA:26289]

Sub-pathway: adenosylcobalamin from cob(II)yrinate a,c-diamide
Step 2 of 7: corrinoid adenosyltransferase (EC 2.5.1.17). Genes: Gferi_02090 (A0A1D8GC46)
  2 cob(II)alamin + reduced [electron-transfer flavoprotein] + 2 ATP = 2 adenosylcob(III)alamin + 2 triphosphate + oxidized [electron-transfer flavoprotein] + 3 H(+) [RHEA:28671]
  2 cob(II)yrinate a,c diamide + reduced [electron-transfer flavoprotein] + 2 ATP = 2 adenosylcob(III)yrinate a,c-diamide + 2 triphosphate + oxidized [electron-transfer flavoprotein] + 3 H(+) [RHEA:11528]
Step 5 of 7: adenosylcobinamide-phosphate guanylyltransferase (EC 2.7.7.62); adenosylcobinamide kinase (EC 2.7.1.156). Genes: Gferi_24180 (A0A1D8GNA7)
  adenosylcob(III)inamide phosphate + GTP + H(+) = adenosylcob(III)inamide-GDP + diphosphate [RHEA:22712]
  adenosylcob(III)inamide + ATP = adenosylcob(III)inamide phosphate + ADP + H(+) [RHEA:15769]
  adenosylcob(III)inamide + GTP = adenosylcob(III)inamide phosphate + GDP + H(+) [RHEA:15765]
Step 7 of 7: adenosylcobinamide-GDP ribazoletransferase (EC 2.7.8.26). Genes: cobS (Gferi_24190, A0A1D8GNA5)
  alpha-ribazole 5'-phosphate + adenosylcob(III)inamide-GDP = adenosylcob(III)alamin 5'-phosphate + GMP + H(+) [RHEA:23560]
  alpha-ribazole + adenosylcob(III)inamide-GDP = adenosylcob(III)alamin + GMP + H(+) [RHEA:16049]

Not placed at a step:
Member: threonine-phosphate decarboxylase (EC 4.1.1.81). Genes: Gferi_24215 (A0A1D8GN84)
  O-phospho-L-threonine + H(+) = (R)-1-aminopropan-2-yl phosphate + CO2 [RHEA:11492]
Other members. Genes: cbiM (Gferi_05810, A0A1D8GDY4), cbiN (Gferi_05805, A0A1D8GDY7), Gferi_24245 (A0A1D8GN57), cobD (Gferi_24210, A0A1D8GN81), cobQ (Gferi_24205, A0A1D8GN82), Gferi_24255 (A0A1D8GN90), Gferi_24270 (A0A1D8GN99), Gferi_24240 (A0A1D8GNB4), Gferi_24230 (A0A1D8GNB6), Gferi_24250 (A0A1D8GND0), Gferi_24275 (A0A1D8GNF1)
